EMBL GEMs Marivita cryptomonadis CL SK44: Glycine and Serine Metabolism
Organism: Marivita cryptomonadis CL SK44
11 reactions and 11 genes.
The model file names no subsystems; reactions are grouped by the subsystem or pathway that their identifiers have in BiGG, VMH, KEGG or MetaCyc, so a group may be only a fragment of its pathway.

reaction | equation | compartment | EC | gene rule | PMID
Alanine glyoxylate aminotransferase  irreversible | L-Alanine + Glyoxylate <-> Glycine + Pyruvate | cytosol | 2.6.1.44 | MCRY_RS01335 [WP_085627769_1] | -
Glycine hydroxymethyltransferase, reversible | L-Serine + 5,6,7,8-Tetrahydrofolate <-> Glycine + H2O + 5,10-Methylenetetrahydrofolate | cytosol | 2.1.2.1 | glyA [WP_085628256_1] | -
Glycine C-acetyltransferase | Acetyl-CoA + Glycine <-> L-2-Amino-3-oxobutanoate + CoA | cytosol | 2.3.1.37 | - | -
D-serine dehydrogenase | NADP+ + D-Serine <-> 2-Aminomalonate semialdehyde + H+ + NADPH | cytosol | - | MCRY_RS04380 [WP_085628269_1] | -
L-serine dehydrogenase | NADP+ + L-Serine <-> 2-Aminomalonate semialdehyde + H+ + NADPH | cytosol | 1.1.1.276 | MCRY_RS04380 [WP_085628269_1] or MCRY_RS06780 [WP_085628744_1] | -
Glycerate kinase | ATP + (R)-Glycerate -> D-Glycerate 2-phosphate + ADP + H+ | cytosol | 2.7.1.31 | MCRY_RS09480 [WP_085629259_1] | -
Phosphoglycerate dehydrogenase | 3-Phospho-D-glycerate + NAD+ -> 3-Phosphohydroxypyruvate + H+ + NADH | cytosol | 1.1.1.95 | serA [WP_085627738_1] | -
Phosphoserine transaminase | 3-Phosphohydroxypyruvate + L-Glutamate -> 2-Oxoglutarate + O-Phospho-L-serine | cytosol | 2.6.1.52 | MCRY_RS01795 [WP_085627737_1] | -
Phosphoserine phosphatase (L-serine) | H2O + O-Phospho-L-serine -> Phosphate + L-Serine | cytosol | 3.1.3.3 | serB [WP_085627775_1] | -
L-serine deaminase | L-Serine -> Ammonium + Pyruvate | cytosol | 4.3.1.19 | MCRY_RS09700 [WP_085629297_1] or MCRY_RS12360 [WP_085630305_1] or MCRY_RS15925 [WP_085631687_1] | -
D-serine deaminase | D-Serine -> Ammonium + Pyruvate | cytosol | 4.3.1.18 | MCRY_RS09700 [WP_085629297_1] | -